Pathway: Inositol phosphate metabolism - Bacillaceae bacterium IKA-2
KEGG pathway bbam00562
Organism: Bacillaceae bacterium IKA-2 (Prokaryotes > Bacteria > Bacilli > unclassified Bacillaceae)
Derived from the reference map by orthology, which does not show that the pathway is active here.
Only part of this genome's gene assignments is listed here.
Class: Metabolism > Carbohydrate metabolism

[Reactions]
- 1D-myo-Inositol 3-phosphate => myo-Inositol. 1D-myo-Inositol 3-phosphate + H2O <=> myo-Inositol + Orthophosphate (R01187, EC 3.1.3.25). Catalysed by myo-inositol-1(or 4)-monophosphatase: RJD24_14205.
- Inositol 1-phosphate => myo-Inositol. Inositol 1-phosphate + H2O <=> myo-Inositol + Orthophosphate (R01185, EC 3.1.3.25). Catalysed by myo-inositol-1(or 4)-monophosphatase: RJD24_14205.
- Glycerone phosphate => D-Glyceraldehyde 3-phosphate. D-Glyceraldehyde 3-phosphate <=> Glycerone phosphate (R01015, EC 5.3.1.1). Catalysed by triosephosphate isomerase (TIM): tpiA (RJD24_19200).
- myo-Inositol 4-phosphate => myo-Inositol. myo-Inositol 4-phosphate + H2O <=> myo-Inositol + Orthophosphate (R01186, EC 3.1.3.25). Catalysed by myo-inositol-1(or 4)-monophosphatase: RJD24_14205.
